Pathway: Cationic antimicrobial peptide (CAMP) resistance - Streptococcus alactolyticus
KEGG pathway sacy01503
Organism: Streptococcus alactolyticus (Prokaryotes > Bacteria > Bacilli > Streptococcus)
Derived from the reference map by orthology, which does not show that the pathway is active here.
Class: Human Diseases > Drug resistance: antimicrobial

Interactions and regulation (reference wiring, genes placed by orthology)
Key: -> activation, -| inhibition, => induced expression, =| repressed expression, --- binding, -+- dissociation, ..> indirect effect, -/- lost interaction, ... state change.
dltC --- D-Alanine

Genes
O6R09_09195: trypsin-like peptidase domain-containing protein [K04771; EC 3.4.21.107]
O6R09_06945: peptidylprolyl isomerase [K03767; EC 5.2.1.8]
dltC (O6R09_08495): D-alanine--poly(phosphoribitol) ligase subunit DltC [K14188; EC 6.1.1.13]
dltD (O6R09_08490): D-alanyl-lipoteichoic acid biosynthesis protein DltD [K03740]
mprF (O6R09_07910): bifunctional lysylphosphatidylglycerol flippase/synthetase MprF [K14205; EC 2.3.2.3]
